Hydrolases: acting on ester bonds (EC 3.1) in the metabolic network rhea_RAT of Rattus norvegicus (Rat)

- pyridoxal phosphatase: pyridoxamine 5'-phosphate + H2O <=> pyridoxamine + phosphate [generic compartment 1]. Genes: Cin. EC 3.1.3.74
- nocturnin: NAD(+) + phosphate <=> NADP(+) + H2O [generic compartment 1]. Genes: Noct. EC 3.1.3.108
- 5'-nucleotidase: dIMP + H2O <=> 2'-deoxyinosine + phosphate [generic compartment 1]. Genes: Nt5c2. EC 3.1.3.5
- 5'-nucleotidase: dCMP + H2O <=> 2'-deoxycytidine + phosphate [generic compartment 1]. Genes: Nt5e. EC 3.1.3.5, 3.1.3.89
- 5'-nucleotidase: dTMP + H2O <=> thymidine + phosphate [generic compartment 1]. Genes: Nt5e. EC 3.1.3.5, 3.1.3.89, 3.1.3.35
- 5'-nucleotidase: dAMP + H2O <=> 2'-deoxyadenosine + phosphate [generic compartment 1]. Genes: Nt5e. EC 3.1.3.5, 3.1.3.89
- 4'-phosphopantetheine phosphatase: (R)-4'-phosphopantetheine + H2O <=> (R)-pantetheine + phosphate [generic compartment 1]. Genes: Pank4. EC 3.1.3.110
- phosphatidate phosphatase: 1,2-dihexadecanoyl-sn-glycerol + phosphate <=> 1,2-dihexadecanoyl-sn-glycero-3-phosphate + H2O [generic compartment 1]. Genes: Lpp1 or Plpp2 or Lpp3 or Plpp6. EC 3.1.3.4
- pyridoxal phosphatase: pyridoxine + phosphate <=> pyridoxine 5'-phosphate + H2O [generic compartment 1]. Genes: Cin. EC 3.1.3.74
- pyridoxal phosphatase: pyridoxal 5'-phosphate + H2O <=> pyridoxal + phosphate [generic compartment 1]. Genes: Alpl or Cin or Phospho2. EC 3.1.3.74
- palmitoyl-CoA hydrolase: CoA + H(+) + docosanoate <=> docosanoyl-CoA + H2O [generic compartment 1]. Genes: Abcd1 or Baat. EC 3.1.2.2
- acylglycerol lipase: (5Z,8Z,11Z,14Z)-eicosatetraenoate + H(+) + glycerol <=> 2-(5Z,8Z,11Z,14Z-eicosatetraenoyl)-glycerol + H2O [generic compartment 1]. Genes: Lipe or Abhd12 or Abhd6 or Abhd16a or Mgll or Faah or Ephx1. EC 3.1.1.23
- S-formylglutathione hydrolase: H(+) + formate + glutathione <=> S-formylglutathione + H2O [generic compartment 1]. Genes: Esd. EC 3.1.2.12
- steryl-sulfatase: H(+) + 3beta-hydroxyandrost-5-en-17-one + sulfate <=> dehydroepiandrosterone 3-sulfate + H2O [generic compartment 1]. Genes: Sts. EC 3.1.6.2
- steryl-sulfatase: estrone + H(+) + sulfate <=> estrone 3-sulfate + H2O [generic compartment 1]. Genes: Sts. EC 3.1.6.2
- sterol esterase: cholesterol + (9Z)-octadecenoate + H(+) <=> cholesteryl (9Z-octadecenoate) + H2O [generic compartment 1]. Genes: Cel or Lipe or Lal or Nceh1. EC 3.1.1.13
- acetoacetyl-CoA hydrolase: acetoacetyl-CoA + H2O <=> CoA + H(+) + acetoacetate [generic compartment 1]. Genes: Acot8. EC 3.1.2.11
- glycerophosphocholine cholinephosphodiesterase: H(+) + phosphocholine + glycerol <=> sn-glycerol 3-phosphocholine + H2O [generic compartment 1]. Genes: Enpp6. EC 3.1.4.38
- palmitoyl-CoA hydrolase: (4Z,7Z,10Z,13Z,16Z,19Z)-docosahexaenoyl-CoA + H2O <=> CoA + H(+) + (4Z,7Z,10Z,13Z,16Z,19Z)-docosahexaenoate [generic compartment 1]. Genes: Abcd3. EC 3.1.2.2
- 2,3-bisphosphoglycerate 3-phosphatase: (2R)-2-phosphoglycerate + phosphate <=> (2R)-2,3-bisphosphoglycerate + H2O [generic compartment 1]. Genes: Minpp1. EC 3.1.3.80
- (2E)-geranyl phosphate + H2O <=> (2E)-geraniol + phosphate [generic compartment 1]. Genes: Plpp6. EC 3.1.3
- (2E,6E)-farnesyl phosphate + H2O <=> (2E,6E)-farnesol + phosphate [generic compartment 1]. Genes: Plpp6. EC 3.1.3, 3.1.3.-
- phospholipase A2: hexadecanoate + 1-hexadecanoyl-sn-glycero-3-phosphocholine + H(+) <=> 1,2-dihexadecanoyl-sn-glycero-3-phosphocholine + H2O [generic compartment 1]. Genes: Plb1 or Pla2g1b or Pla2g2a or Pla2g15 or Pla2g10 or Pla2g6 or Prdx6 or Plaat3 or Plaat1. EC 3.1.1.4
- acylglycerol lipase: 2-(9Z-octadecenoyl)-glycerol + H2O <=> (9Z)-octadecenoate + H(+) + glycerol [generic compartment 1]. Genes: Lipe or Plb1 or Abhd12 or Abhd6 or Abhd16a or Mgll. EC 3.1.1.23
- nocturnin: NADH + phosphate <=> NADPH + H2O [generic compartment 1]. Genes: Noct. EC 3.1.3.108
- O-acetyl-ADP-ribose deacetylase: ADP-beta-D-ribose + acetate <=> H(+) + 2''-O-acetyl-ADP-D-ribose + H2O [generic compartment 1]. Genes: Macrod1. EC 3.1.1.106
- alkylglycerophosphoethanolamine phosphodiesterase: sphing-4-enine 1-phosphate + H(+) + choline <=> sphing-4-enine-phosphocholine + H2O [generic compartment 1]. Genes: Enpp2. EC 3.1.4.39
- triacylglycerol lipase: 1,2,3-tri-(9Z-octadecenoyl)-glycerol + H2O <=> (9Z)-octadecenoate + 1,2-di-(9Z-octadecenoyl)-sn-glycerol + H(+) [generic compartment 1]. Genes: Lipf. EC 3.1.1.3
- acetyl-CoA hydrolase: butanoyl-CoA + H2O <=> CoA + H(+) + butanoate [generic compartment 1]. Genes: Acot12 or Acot8 or Acaa2. EC 3.1.2.1, 3.1.2.2
- palmitoyl-CoA hydrolase: (9Z)-tetradecenoyl-CoA + H2O <=> (9E)-tetradecenoic acid + CoA + H(+) [generic compartment 1]. Genes: Acot8. EC 3.1.2.2
- malonyl-CoA + H2O <=> CoA + H(+) + malonate [generic compartment 1]. Genes: Acot8. EC 3.1.2.17, 3.1.2.20
- palmitoyl-CoA hydrolase: 4,8-dimethylnonanoyl-CoA + H2O <=> CoA + 4,8-dimethylnonanoate + H(+) [generic compartment 1]. Genes: Acot8. EC 3.1.2.2
- CoA + H(+) + 2,6,10,14-tetramethylpentadecanoate <=> pristanoyl-CoA + H2O [generic compartment 1]. Genes: Abcd3. EC 3.1.2
- palmitoyl-CoA hydrolase: glutarate + CoA + H(+) <=> glutaryl-CoA + H2O [generic compartment 1]. Genes: Acot8. EC 3.1.2.2
- triacylglycerol lipase: 1-octanoylglycerol + H2O <=> H(+) + octanoate + glycerol [generic compartment 1]. Genes: Abhd6 or Mgll. EC 3.1.1.3
- phospholipase A2: (5Z,8Z,11Z,14Z)-eicosatetraenoate + 1-octadecanoyl-sn-glycero-3-phosphocholine + H(+) <=> 1-octadecanoyl-2-(5Z,8Z,11Z,14Z-eicosatetraenoyl)-sn-glycero-3-phosphocholine + H2O [generic compartment 1]. Genes: Pla2g10 or Pla2g6 or Pla2g4a. EC 3.1.1.4
- choloyl-CoA hydrolase: (3S)-3-hydroxy-3-methylglutaryl-CoA + H2O <=> CoA + H(+) + 3-hydroxy-3-methylglutarate [generic compartment 1]. Genes: Acot8. EC 3.1.2.27, 3.1.2.5
- sphingomyelin phosphodiesterase: H(+) + phosphocholine + 1-O-hexadecyl-sn-glycerol <=> 1-O-hexadecyl-sn-glycero-3-phosphocholine + H2O [generic compartment 1]. Genes: Smpd2. EC 3.1.4.12
- sphingomyelin phosphodiesterase: H(+) + phosphocholine + 1-tetradecanoyl-sn-glycerol <=> 1-tetradecanoyl-sn-glycero-3-phosphocholine + H2O [generic compartment 1]. Genes: Enpp6. EC 3.1.4.12
- 7-methylguanosine nucleotidase: N(7)-methylguanosine + phosphate <=> N(7)-methyl-GMP + H2O [generic compartment 1]. Genes: Nt5c3b. EC 3.1.3.91
- lysophospholipase: hexadecanoate + sn-glycerol 3-phosphate + H(+) <=> 1-hexadecanoyl-sn-glycero-3-phosphate + H2O [generic compartment 1]. Genes: Lypla2 or Pnpla7. EC 3.1.1.5
- 5'-nucleotidase: 2'-deoxyguanosine + phosphate <=> dGMP + H2O [generic compartment 1]. Genes: Nt5c2. EC 3.1.3.5
- phospholipase A2: hexadecanoate + H(+) + 1-hexadecanoyl-sn-glycero-3-phosphate <=> 1,2-dihexadecanoyl-sn-glycero-3-phosphate + H2O [generic compartment 1]. Genes: Pla2g6. EC 3.1.1.4
- palmitoyl-CoA hydrolase: choloyl-CoA + H2O <=> CoA + cholate + H(+) [generic compartment 1]. Genes: Baat or Acot8. EC 3.1.2.2, 3.1.2.27
- palmitoyl-CoA hydrolase: (5Z,8Z,11Z,14Z)-eicosatetraenoyl-CoA + H2O <=> (5Z,8Z,11Z,14Z)-eicosatetraenoate + CoA + H(+) [generic compartment 1]. Genes: Acot8 or Them4. EC 3.1.2.2
- fructose-2,6-bisphosphate 2-phosphatase: beta-D-fructose 6-phosphate + phosphate <=> beta-D-fructose 2,6-bisphosphate + H2O [generic compartment 1]. Genes: Pfkfb1 or Pfkfb2 or Pfkfb3 or Pfkfb4. EC 3.1.3.46
- carboxylesterase: hexadecanoate + all-trans-retinol + H(+) <=> all-trans-retinyl hexadecanoate + H2O [generic compartment 1]. Genes: Pnlip or Lipe or Ces1d or Ces1e or Ces1f or Ces2a or Ces2c or Ces2e. EC 3.1.1.1
- N-acylneuraminate-9-phosphatase: an N-acylneuraminate + phosphate <=> an N-acylneuraminate 9-phosphate + H2O [generic compartment 1]. Genes: Nanp. EC 3.1.3.29
- acetylalkylglycerol acetylhydrolase: acetate + a 1-O-alkyl-sn-glycerol <=> a 1-O-alkyl-2-acetyl-sn-glycerol + H2O [generic compartment 1]. Genes: Nceh1. EC 3.1.1.71
- inositol-phosphate phosphatase: myo-inositol + phosphate <=> a myo-inositol phosphate + H2O [generic compartment 1]. Genes: Impa1 or Impa2. EC 3.1.3.25
- 2-deoxyglucose-6-phosphatase: D-fructose + phosphate <=> beta-D-fructose 1-phosphate + H2O [generic compartment 1]. Genes: Dcph1. EC 3.1.3.68
- palmitoyl-CoA hydrolase: (9Z)-hexadecenoate + CoA + H(+) <=> (9Z)-hexadecenoyl-CoA + H2O [generic compartment 1]. Genes: Acot8 or Acot1 or Acot2. EC 3.1.2.2
- retinoid isomerohydrolase: hexadecanoate + 11-cis-retinol + H(+) <=> all-trans-retinyl hexadecanoate + H2O [generic compartment 1]. Genes: Rpe65. EC 3.1.1.64
- palmitoyl-CoA hydrolase: (9Z,12Z)-octadecadienoate + CoA + H(+) <=> (9Z,12Z)-octadecadienoyl-CoA + H2O [generic compartment 1]. Genes: Acot8 or Acot2. EC 3.1.2.2
- O-acetyl-ADP-ribose deacetylase: ADP-beta-D-ribose + acetate <=> 3''-O-acetyl-ADP-D-ribose + H(+) + H2O [generic compartment 1]. Genes: Macrod1. EC 3.1.1.106
- sterol esterase: a fatty acid + a sterol <=> a sterol ester + H2O [generic compartment 1]. Genes: Cel or Lal. EC 3.1.1.13
- protein-tyrosine-phosphatase: L-tyrosyl-[protein] + phosphate <=> rheaG:10137 + H2O [generic compartment 1]. Genes: Acp3 or Cdkn3 or Dusp12 or Dusp15 or Dusp18 or Dusp1 or Dusp26 or Dusp29 or Dusp4 or Dusp5 or Dusp6 or Dusp7 or Epm2a or Pten or Ptpmt1 or Ssh3 or Cdc25a or Cdc25b or Pgp or Acp1 or Ptpn11 or Ptpn1 or Ptpn20 or Ptpn21 or Ptpn23 or Ptpn2 or Ptpn5 or Ptpn6 or Ptpn7 or Ptpn9 or Ptprn2 or Ptpra or Ptprc or Ptpre or Ptprf or Ptprq or Ptprr or Ptprs or Ptprv or Ptprz1 or Ptp4a1 or Ptp4a2. EC 3.1.3.48
- glycosylphosphatidylinositol phospholipase D: a 6-(alpha-D-glucosaminyl)-1-(1,2-diacyl-sn-glycero-3-phospho)-1D-myo-inositol + H2O <=> a 1,2-diacyl-sn-glycero-3-phosphate + 6-(alpha-D-glucosaminyl)-1D-myo-inositol [generic compartment 1]. Genes: Gpld1. EC 3.1.4.50
- triacylglycerol lipase: a fatty acid + a diacylglycerol <=> a triacylglycerol + H2O [generic compartment 1]. Genes: Aadac or Cel or Daglb or Lipc or Lipf or Lipg or Lpl or Pnlip or Pnliprp2 or Lipe or Plb1 or Pnpla2. EC 3.1.1.3, 3.1.1.34, 3.1.1.79
- phosphatidylinositol-3-phosphatase: a 1,2-diacyl-sn-glycero-3-phospho-(1D-myo-inositol-3-phosphate) + H2O <=> a 1,2-diacyl-sn-glycero-3-phospho-(1D-myo-inositol) + phosphate [generic compartment 1]. Genes: Mtm1 or Mtmr3 or Mtmr6 or Sacm1l. EC 3.1.3.64
- [pyruvate dehydrogenase (acetyl-transferring)]-phosphatase: L-seryl-[pyruvate dehydrogenase E1 alpha subunit] + phosphate <=> O-phospho-L-seryl-[pyruvate dehydrogenase E1 alpha subunit] + H2O [generic compartment 1]. Genes: Pdp1 or Pdp2. EC 3.1.3.43
- [myosin-light-chain] phosphatase: L-seryl-[myosin light chain] + phosphate <=> O-phospho-L-seryl-[myosin light chain] + H2O [generic compartment 1]. Genes: Ppp1cb. EC 3.1.3.53
- acetylesterase: acetate + an aliphatic alcohol <=> an acetyl ester + H2O [generic compartment 1]. Genes: Cel. EC 3.1.1.6
- galactolipase: 3-beta-D-galactosyl-sn-glycerol + 2 a fatty acid <=> a 1,2-diacyl-3-O-(beta-D-galactosyl)-sn-glycerol + 2 H2O [generic compartment 1]. Genes: Pnliprp2. EC 3.1.1.26
- phospholipase D: a 1,2-diacyl-sn-glycero-3-phosphocholine + H2O <=> a 1,2-diacyl-sn-glycero-3-phosphate + choline [generic compartment 1]. Genes: Enpp2 or Pld1 or Pld2. EC 3.1.4.4
- acid phosphatase: an alcohol + phosphate <=> a phosphate monoester + H2O [generic compartment 1]. Genes: Acp3 or Alpl or Acp1 or Acp5 or Acp2 or Alpi or PPBI2_RAT. EC 3.1.3.2, 3.1.3.1
- oleoyl-[acyl-carrier-protein] hydrolase: holo-[ACP] + (9Z)-octadecenoate <=> (9Z)-octadecenoyl-[ACP] + H2O [generic compartment 1]. Genes: Olah. EC 3.1.2.14
- lysophospholipase: a 1-acyl-sn-glycero-3-phosphocholine + H2O <=> a fatty acid + sn-glycerol 3-phosphocholine [generic compartment 1]. Genes: Lipc or Plb1 or Pnpla7 or Aspg or Pla2g15 or Pla2g6 or Pla2g4a or Pnpla8. EC 3.1.1.5
- hormone-sensitive lipase: a fatty acid + glycerol <=> a monoacylglycerol + H2O [generic compartment 1]. Genes: Lipe. EC 3.1.1.79
- phospholipase A2: a 1-acyl-sn-glycero-3-phosphocholine + a fatty acid <=> a 1,2-diacyl-sn-glycero-3-phosphocholine + H2O [generic compartment 1]. Genes: Plb1 or Pnpla2 or Pla2g1b or Pla2g2a or Pla2g15 or Pla2g5 or Pla2g10 or Pla2g6 or Pla2g4a or Pnpla8 or Prdx6 or Plaat3 or Plaat1 or Plaat5 or Pla2g2c. EC 3.1.1.4
- alkylglycerophosphoethanolamine phosphodiesterase: a 1-O-alkyl-sn-glycero-3-phosphoethanolamine + H2O <=> ethanolamine + a 1-O-alkyl-sn-glycero-3-phosphate [generic compartment 1]. Genes: Enpp2. EC 3.1.4.39
- fatty-acyl-ethyl-ester synthase: ethanol + a long-chain fatty acid <=> a long-chain fatty acyl ethyl ester + H2O [generic compartment 1]. Genes: Ces1d. EC 3.1.1.67
- acylcarnitine hydrolase: (R)-carnitine + a fatty acid <=> an O-acyl-(R)-carnitine + H2O [generic compartment 1]. Genes: Ces2c. EC 3.1.1.28
- arylsulfatase (type I): sulfate + a phenol <=> an aryl sulfate + H2O [generic compartment 1]. Genes: Arsg or Arsk or Sulf1. EC 3.1.6.1
- arylesterase: acetate + a phenol <=> a phenyl acetate + H2O [generic compartment 1]. Genes: Pon1 or Pon2 or Pon3. EC 3.1.1.2
- phospholipase A1: a 2-acyl-sn-glycero-3-phosphocholine + a fatty acid <=> a 1,2-diacyl-sn-glycero-3-phosphocholine + H2O [generic compartment 1]. Genes: Lipc or Lipg or Lpl or Pla2g15 or Pnpla8 or Plaat3 or Plaat1 or Plaat5. EC 3.1.1.32
- palmitoyl-protein hydrolase: L-cysteinyl-[protein] + hexadecanoate <=> S-hexadecanoyl-L-cysteinyl-[protein] + H2O [generic compartment 1]. Genes: Abhd17a or Abhd17b or Abhd17c or Abhd10 or Cpt1c or Desi1 or Desi2 or Lypla1 or Lypla2 or Ppt1. EC 3.1.2.22
- sphingomyelin phosphodiesterase: an N-acylsphing-4-enine + phosphocholine <=> a sphingomyelin + H2O [generic compartment 1]. Genes: Enpp7 or Smpd3 or Smpd2. EC 3.1.4.12
- protein-serine/threonine phosphatase: O-phospho-L-seryl-[protein] + H2O <=> L-seryl-[protein] + phosphate [generic compartment 1]. Genes: Cdkn3 or Ctdnep1 or Cpped1 or Dusp12 or Dusp15 or Dusp18 or Dusp1 or Dusp26 or Dusp29 or Dusp4 or Dusp5 or Dusp6 or Dusp7 or Epm2a or Ilkap or Pgam5 or Phlpp1 or Cin or Ppp1ca or Ppp1cb or Ppp1cc or Ppp2ca or Ppp2cb or Ppp3ca or Ppp3cb or Ppp4c or Ppef1 or Ppm1a or Ppm1b or Ppm1e or Ppm1f or Ppm1g or Ppm1h or Ppm1j or Ppm1k or Ppp5c or Ppp6c or Pten or Ptpmt1 or Rpap2 or Ssh3 or Ssu72 or Ublcp1. EC 3.1.3.16
- carboxylesterase: a carboxylic ester + H2O <=> an alcohol + a carboxylate [generic compartment 1]. Genes: Ces1c or Ces1d or Ces1e or Ces1f or Ces5a or Cesl1. EC 3.1.1.1
- hydroxyacylglutathione hydrolase: an S-(2-hydroxyacyl)glutathione + H2O <=> glutathione + a 2-hydroxy carboxylate [generic compartment 1]. Genes: Hagh. EC 3.1.2.6
- phosphatidate phosphatase: a 1,2-diacyl-sn-glycerol + phosphate <=> a 1,2-diacyl-sn-glycero-3-phosphate + H2O [generic compartment 1]. Genes: Lpp1 or Plpp2 or Lpp3. EC 3.1.3.4
- oleoyl-[acyl-carrier-protein] hydrolase: tetradecanoyl-[ACP] + H2O <=> holo-[ACP] + tetradecanoate [generic compartment 1]. Genes: Fasn. EC 3.1.2.14
- retinoid isomerohydrolase: 11-cis-retinol + a fatty acid <=> an all-trans-retinyl ester + H2O [generic compartment 1]. Genes: Rpe65. EC 3.1.1.64
- hormone-sensitive lipase: a fatty acid + a monoacylglycerol <=> a diacylglycerol + H2O [generic compartment 1]. Genes: Lipe. EC 3.1.1.79
- phosphatidylserine sn-1 acylhydrolase: a fatty acid + sn-glycero-3-phospho-L-serine <=> a 1-acyl-sn-glycero-3-phospho-L-serine + H2O [generic compartment 1]. Genes: Pla1a. EC 3.1.1.111
- N-acetylphosphatidylethanolamine-hydrolyzing phospholipase D: an N-acylethanolamine + a 1,2-diacyl-sn-glycero-3-phosphate <=> an N-acyl-1,2-diacyl-sn-glycero-3-phosphoethanolamine + H2O [generic compartment 1]. Genes: Napepld. EC 3.1.4.54
- phosphoinositide phospholipase C: a 1,2-diacyl-sn-glycerol + 1D-myo-inositol 1,4,5-trisphosphate <=> a 1,2-diacyl-sn-glycero-3-phospho-(1D-myo-inositol-4,5-bisphosphate) + H2O [generic compartment 1]. Genes: Plcb1 or Plcb2 or Plcb3 or Plcb4 or Plcd1 or Plcd4 or Plce1 or Plcg1 or Plcg2 or Plcz1. EC 3.1.4.11
- sn-1-specific diacylglycerol lipase: a 1,2-diacyl-sn-glycerol + H2O <=> a fatty acid + a 2-acylglycerol [generic compartment 1]. Genes: Daglb or Dagla. EC 3.1.1.116
- phosphatidylglycerophosphatase: a 1,2-diacyl-sn-glycero-3-phospho-(1'-sn-glycerol) + phosphate <=> a 1,2-diacyl-sn-glycero-3-phospho-(1'-sn-glycero-3'-phosphate) + H2O [generic compartment 1]. Genes: Ptpmt1. EC 3.1.3.27
- phospholipase A2: a 1-O-alkyl-2-acyl-sn-glycero-3-phosphocholine + H2O <=> a fatty acid + a 1-O-alkyl-sn-glycero-3-phosphocholine [generic compartment 1]. Genes: Plb1 or Pla2g6 or Pla2g4a or Pafah2. EC 3.1.1.4
- sterol esterase: a cholesterol ester + H2O <=> cholesterol + a fatty acid [generic compartment 1]. Genes: Nceh1 or Ldah. EC 3.1.1.13
- sn-1-specific diacylglycerol lipase: 2-(5Z,8Z,11Z,14Z-eicosatetraenoyl)-glycerol + H(+) + octadecanoate <=> 1-octadecanoyl-2-(5Z,8Z,11Z,14Z-eicosatetraenoyl)-sn-glycerol + H2O [generic compartment 1]. Genes: Daglb or Dagla. EC 3.1.1.116
- phospholipase D: a 1-acyl-sn-glycero-3-phosphocholine + H2O <=> a 1-acyl-sn-glycero-3-phosphate + choline [generic compartment 1]. Genes: Enpp2. EC 3.1.4.4
- phospholipase A2: 1-hexadecanoyl-sn-glycero-3-phosphocholine + (5Z,8Z,11Z,14Z)-eicosatetraenoate + H(+) <=> 1-hexadecanoyl-2-(5Z,8Z,11Z,14Z-eicosatetraenoyl)-sn-glycero-3-phosphocholine + H2O [generic compartment 1]. Genes: Pla2g1b or Pla2g5 or Pla2g6 or Pla2g4a or Pnpla8 or Lcat or Plaat3. EC 3.1.1.4
- phospholipase A1: hexadecanoate + 2-(9Z,12Z-octadecadienoyl)-sn-glycero-3-phosphocholine + H(+) <=> 1-hexadecanoyl-2-(9Z,12Z-octadecadienoyl)-sn-glycero-3-phosphocholine + H2O [generic compartment 1]. Genes: Plb1 or Plaat3. EC 3.1.1.32
- phospholipase A2: 1-hexadecanoyl-sn-glycero-3-phosphocholine + H(+) + (4Z,7Z,10Z,13Z,16Z,19Z)-docosahexaenoate <=> 1-hexadecanoyl-2-(4Z,7Z,10Z,13Z,16Z,19Z-docosahexaenoyl)-sn-glycero-3-phosphocholine + H2O [generic compartment 1]. Genes: Pla2g2a. EC 3.1.1.4
- oleoyl-[acyl-carrier-protein] hydrolase: hexadecanoate + holo-[ACP] <=> hexadecanoyl-[ACP] + H2O [generic compartment 1]. Genes: Fasn. EC 3.1.2.14
- phosphatidylserine sn-1 acylhydrolase: a 1,2-diacyl-sn-glycero-3-phospho-L-serine + H2O <=> a 2-acyl-sn-glycero-3-phospho-L-serine + a fatty acid [generic compartment 1]. Genes: Abhd16b or Pla1a. EC 3.1.1.111
- protein-serine/threonine phosphatase: L-threonyl-[protein] + phosphate <=> O-phospho-L-threonyl-[protein] + H2O [generic compartment 1]. Genes: Cdkn3 or Ctdnep1 or Cpped1 or Dusp12 or Dusp15 or Dusp18 or Dusp1 or Dusp26 or Dusp29 or Dusp4 or Dusp5 or Dusp6 or Dusp7 or Epm2a or Ilkap or Pgam5 or Phlpp1 or Ppp1ca or Ppp1cb or Ppp1cc or Ppp2ca or Ppp2cb or Ppp3ca or Ppp3cb or Ppp4c or Ppef1 or Ppm1a or Ppm1b or Ppm1e or Ppm1f or Ppm1g or Ppm1h or Ppm1j or Ppp5c or Ppp6c or Pten or Ptpmt1 or Rpap2 or Ssh3 or Ssu72 or Ublcp1. EC 3.1.3.16
- protein phosphatase methylesterase-1: [phosphatase 2A protein]-C-terminal L-leucine + methanol <=> [phosphatase 2A protein]-C-terminal L-leucine methyl ester + H2O [generic compartment 1]. Genes: Ppme1. EC 3.1.1.89
- lipid-phosphate phosphatase: 1-tetradecanoyl-sn-glycerol 3-phosphate + H2O <=> 1-tetradecanoyl-sn-glycerol + phosphate [generic compartment 1]. Genes: Ephx2. EC 3.1.3.76
- 2-lysophosphatidate phosphatase: 1-octadecanoylglycerol + phosphate <=> 1-octadecanoyl-sn-glycero-3-phosphate + H2O [generic compartment 1]. Genes: Ephx2. EC 3.1.3.106
- lipid-phosphate phosphatase: 1-(5Z,8Z,11Z,14Z-eicosatetraenoyl)-sn-glycero-3-phosphate + H2O <=> 1-(5Z,8Z,11Z,14Z-eicosatetraenoyl)-sn-glycerol + phosphate [generic compartment 1]. Genes: Ephx2. EC 3.1.3.76
- lipid-phosphate phosphatase: 1-hexadecanoyl-sn-glycerol + phosphate <=> 1-hexadecanoyl-sn-glycero-3-phosphate + H2O [generic compartment 1]. Genes: Ephx2. EC 3.1.3.76
- [myosin-light-chain] phosphatase: L-threonyl-[myosin light chain] + phosphate <=> O-phospho-L-threonyl-[myosin light chain] + H2O [generic compartment 1]. Genes: Ppp1cb. EC 3.1.3.53
- sialate O-acetylesterase: N-acetylneuraminate + H(+) + acetate <=> N-acetyl-9-O-acetylneuraminate + H2O [generic compartment 1]. Genes: Siae. EC 3.1.1.53
- palmitoyl-CoA hydrolase: (9Z)-octadecenoyl-CoA + H2O <=> CoA + (9Z)-octadecenoate + H(+) [generic compartment 1]. Genes: Acot8 or Acot1 or Acot2 or Acot7 or Them4. EC 3.1.2.2
- 5'-nucleotidase: GMP + H2O <=> guanosine + phosphate [generic compartment 1]. Genes: Nt5c2 or Nt5e. EC 3.1.3.5
- 5'-nucleotidase: xanthosine + phosphate <=> XMP + H2O [generic compartment 1]. Genes: Nt5c2. EC 3.1.3.5
- 5'-nucleotidase: IMP + H2O <=> inosine + phosphate [generic compartment 1]. Genes: Nt5c2 or Nt5e. EC 3.1.3.5, 3.1.3.99
- 5'-nucleotidase: uridine + phosphate <=> UMP + H2O [generic compartment 1]. Genes: Nt5e. EC 3.1.3.5, 3.1.3.91
- adenosine + phosphate <=> AMP + H2O [generic compartment 1]. Genes: Nt5e or Alpl. EC 3.1.3.5, 3.1.3.1
- 6-phosphogluconolactonase: 6-phospho-D-glucono-1,5-lactone + H2O <=> 6-phospho-D-gluconate + H(+) [generic compartment 1]. Genes: Pgls. EC 3.1.1.31
- palmitoyl-CoA hydrolase: eicosanoyl-CoA + H2O <=> CoA + H(+) + eicosanoate [generic compartment 1]. Genes: Baat or Acot8 or Acot1 or Acot2. EC 3.1.2.2
- palmitoyl-CoA hydrolase: tetracosanoyl-CoA + H2O <=> CoA + H(+) + tetracosanoate [generic compartment 1]. Genes: Abcd1 or Baat. EC 3.1.2.2
- propanoate + CoA + H(+) <=> propanoyl-CoA + H2O [generic compartment 1]. Genes: Acot8 or Acaa2. EC 3.1.2.2
- palmitoyl-CoA hydrolase: succinyl-CoA + H2O <=> CoA + H(+) + succinate [generic compartment 1]. Genes: Acot8. EC 3.1.2.2, 3.1.2.3
- 3',5'-cyclic-nucleotide phosphodiesterase: GMP + H(+) <=> 3',5'-cyclic GMP + H2O [generic compartment 1]. Genes: Pde6h or Pde10a or Pde11a or Pde1b or Pde1c or Pde2a or Pde3a or Pde3b or Pde5a or Pde9a. EC 3.1.4.17, 3.1.4.35
- phosphatidylinositol-3,4,5-trisphosphate 3-phosphatase: a 1,2-diacyl-sn-glycero-3-phospho-(1D-myo-inositol-3,4,5-trisphosphate) + H2O <=> a 1,2-diacyl-sn-glycero-3-phospho-(1D-myo-inositol-4,5-bisphosphate) + phosphate [generic compartment 1]. Genes: Pten or Ptprq. EC 3.1.3.67
- phosphatidylinositol-3,4,5-trisphosphate 5-phosphatase: a 1,2-diacyl-sn-glycero-3-phospho-(1D-myo-inositol-3,4-bisphosphate) + phosphate <=> a 1,2-diacyl-sn-glycero-3-phospho-(1D-myo-inositol-3,4,5-trisphosphate) + H2O [generic compartment 1]. Genes: Ptprq or Ocrl or Inpp5d or Inpp5e or Inppl1. EC 3.1.3.86
- phosphatidylinositol-3,4-bisphosphate 4-phosphatase: a 1,2-diacyl-sn-glycero-3-phospho-(1D-myo-inositol-3,4-bisphosphate) + H2O <=> a 1,2-diacyl-sn-glycero-3-phospho-(1D-myo-inositol-3-phosphate) + phosphate [generic compartment 1]. Genes: Inpp4a or Inpp4b. EC 3.1.3.66
- phosphatidylinositol-3,5-bisphosphate 3-phosphatase: a 1,2-diacyl-sn-glycero-3-phospho-(1D-myo-inositol-3,5-bisphosphate) + H2O <=> a 1,2-diacyl-sn-glycero-3-phospho-(1D-myo-inositol-5-phosphate) + phosphate [generic compartment 1]. Genes: Ptprq or Mtm1 or Mtmr3 or Mtmr6. EC 3.1.3.95
- phosphatidylinositol-4,5-bisphosphate 4-phosphatase: a 1,2-diacyl-sn-glycero-3-phospho-(1D-myo-inositol-4,5-bisphosphate) + H2O <=> a 1,2-diacyl-sn-glycero-3-phospho-(1D-myo-inositol-5-phosphate) + phosphate [generic compartment 1]. Genes: Pip4p1 or Pip4p2. EC 3.1.3.78
- phosphoinositide 5-phosphatase: a 1,2-diacyl-sn-glycero-3-phospho-(1D-myo-inositol 4-phosphate) + phosphate <=> a 1,2-diacyl-sn-glycero-3-phospho-(1D-myo-inositol-4,5-bisphosphate) + H2O [generic compartment 1]. Genes: Ptprq or Ocrl or Inpp5j or Inpp5d or Inpp5e or Synj1 or Synj2. EC 3.1.3.36
- palmitoyl-CoA hydrolase: hexacosanoyl-CoA + H2O <=> CoA + hexacosanoate + H(+) [generic compartment 1]. Genes: Abcd1 or Baat. EC 3.1.2.2
- acetyl-CoA hydrolase: acetyl-CoA + H2O <=> CoA + H(+) + acetate [generic compartment 1]. Genes: Acot12 or Acot8 or Acaa2. EC 3.1.2.1, 3.1.2.2
- 3'(2'),5'-bisphosphate nucleotidase: adenosine 3',5'-bisphosphate + H2O <=> AMP + phosphate [generic compartment 1]. Genes: Bpnt1 or Bpnt2. EC 3.1.3.7
- 3'(2'),5'-bisphosphate nucleotidase: adenosine 5'-phosphosulfate + phosphate <=> 3'-phosphoadenylyl sulfate + H2O [generic compartment 1]. Genes: Bpnt1. EC 3.1.3.7
- palmitoyl-CoA hydrolase: decanoate + CoA + H(+) <=> decanoyl-CoA + H2O [generic compartment 1]. Genes: Acot8 or Acaa2 or Acot1 or Acot2 or Acot7 or Olah or Them4. EC 3.1.2.2
- palmitoyl-CoA hydrolase: dodecanoyl-CoA + H2O <=> CoA + H(+) + dodecanoate [generic compartment 1]. Genes: Baat or Acot8 or Acaa2 or Acot1 or Acot2 or Acot7 or Olah or Them4. EC 3.1.2.2
- palmitoyl-CoA hydrolase: tetradecanoyl-CoA + H2O <=> CoA + H(+) + tetradecanoate [generic compartment 1]. Genes: Baat or Acot8 or Acaa2 or Acot1 or Acot2 or Acot7 or Olah or Them4. EC 3.1.2.2
- palmitoyl-CoA hydrolase: hexadecanoate + CoA + H(+) <=> hexadecanoyl-CoA + H2O [generic compartment 1]. Genes: Baat or Acot8 or Acaa2 or Acot1 or Acot2 or Acot7 or Pla2g6 or PMCH_RAT or Olah or Them4. EC 3.1.2.2
- palmitoyl-CoA hydrolase: octadecanoyl-CoA + H2O <=> CoA + H(+) + octadecanoate [generic compartment 1]. Genes: Baat or Acot8 or Acot1 or Acot2 or Acot7. EC 3.1.2.2
- acetyl-CoA hydrolase: hexanoyl-CoA + H2O <=> CoA + hexanoate + H(+) [generic compartment 1]. Genes: Acot12 or Acot8 or Acaa2. EC 3.1.2.1, 3.1.2.2
- palmitoyl-CoA hydrolase: octanoyl-CoA + H2O <=> CoA + H(+) + octanoate [generic compartment 1]. Genes: Acot8 or Acaa2 or Acot7 or Them4. EC 3.1.2.2
- palmitoyl-CoA hydrolase: (5Z,8Z,11Z,14Z,17Z)-eicosapentaenoyl-CoA + H2O <=> CoA + H(+) + (5Z,8Z,11Z,14Z,17Z)-eicosapentaenoate [generic compartment 1]. Genes: Abcd3. EC 3.1.2.2
- sphingomyelin phosphodiesterase: 1-hexadecanoyl-sn-glycerol + H(+) + phosphocholine <=> 1-hexadecanoyl-sn-glycero-3-phosphocholine + H2O [generic compartment 1]. Genes: Enpp6 or Enpp7 or Smpd3 or Smpd2. EC 3.1.4.12
- 1-alkyl-2-acetylglycerophosphocholine esterase: a 1-O-alkyl-2-acetyl-sn-glycero-3-phosphocholine + H2O <=> acetate + a 1-O-alkyl-sn-glycero-3-phosphocholine [generic compartment 1]. Genes: Aspg or Lcat or Pafah1b2 or Pafah1b3 or Pafah2. EC 3.1.1.47
- lipid-phosphate phosphatase: H(+) + (2E,6E,10E)-geranylgeranyl phosphate + phosphate <=> (2E,6E,10E)-geranylgeranyl diphosphate + H2O [generic compartment 1]. Genes: Plpp6. EC 3.1.3.76
- 3'(2'),5'-bisphosphate nucleotidase: AMP + phosphate <=> adenosine 2',5'-bisphosphate + H2O [generic compartment 1]. Genes: Bpnt1. EC 3.1.3.7
- hydroxyacylglutathione hydrolase: (R)-S-lactoylglutathione + H2O <=> (R)-lactate + H(+) + glutathione [generic compartment 1]. Genes: Hagh. EC 3.1.2.6
- glycerophosphocholine phosphodiesterase: sn-glycerol 3-phosphate + H(+) + choline <=> sn-glycerol 3-phosphocholine + H2O [generic compartment 1]. Genes: Gpcpd1. EC 3.1.4.2
- phosphatidylinositol-3,4-bisphosphate 4-phosphatase: 1D-myo-inositol 3,4-bisphosphate + H2O <=> 1D-myo-inositol 3-phosphate + phosphate [generic compartment 1]. Genes: Inpp4a or Inpp4b. EC 3.1.3.66
- multiple inositol-polyphosphate phosphatase: 1D-myo-inositol 1,2-bisphosphate + H2O <=> 1D-myo-inositol 2-phosphate + phosphate [generic compartment 1]. Genes: Minpp1. EC 3.1.3.62
- phosphoserine phosphatase: O-phospho-D-serine + H2O <=> D-serine + phosphate [generic compartment 1]. Genes: Psph. EC 3.1.3.3
- phosphatidate phosphatase: sphing-4-enine 1-phosphate + H2O <=> sphing-4-enine + phosphate [generic compartment 1]. Genes: Lpp1 or Plpp2 or Lpp3 or Sgpp1. EC 3.1.3.4
- lipid-phosphate phosphatase: (9S,10S)-10-hydroxy-9-(phosphooxy)octadecanoate + H2O <=> (9S,10S)-9,10-dihydroxyoctadecanoate + phosphate [generic compartment 1]. Genes: Ephx2. EC 3.1.3.76
- multiple inositol-polyphosphate phosphatase: 1D-myo-inositol hexakisphosphate + H2O <=> 1D-myo-inositol 1,2,4,5,6-pentakisphosphate + phosphate [generic compartment 1]. Genes: Minpp1. EC 3.1.3.62
- multiple inositol-polyphosphate phosphatase: 1D-myo-inositol hexakisphosphate + H2O <=> 1D-myo-inositol 1,2,3,5,6-pentakisphosphate + phosphate [generic compartment 1]. Genes: Minpp1. EC 3.1.3.62
- quorum-quenching N-acyl-homoserine lactonase: an N-acyl-L-homoserine lactone + H2O <=> an N-acyl-L-homoserine [generic compartment 1]. Genes: Pon1 or Pon2 or Pon3. EC 3.1.1.81
- mycophenolic acid acyl-glucuronide esterase: D-glucuronate + H(+) + mycophenolate <=> mycophenolic acid O-acyl-beta-D-glucuronide + H2O [generic compartment 1]. Genes: Abhd10. EC 3.1.1.93
- (3S)-malyl-CoA thioesterase: CoA + (S)-malate + H(+) <=> (S)-malyl-CoA + H2O [generic compartment 1]. Genes: Clybl. EC 3.1.2.30
- 5'-deoxynucleotidase: a 2'-deoxyribonucleoside 5'-phosphate + H2O <=> a 2'-deoxyribonucleoside + phosphate [generic compartment 1]. Genes: Nt5e. EC 3.1.3.89
- 3',5'-cyclic-nucleotide phosphodiesterase: a nucleoside 3',5'-cyclic phosphate + H2O <=> a nucleoside 5'-phosphate [generic compartment 1]. Genes: Pde10a or Pde1b or Pde1c or Pde2a or Pde3a or Pde3b. EC 3.1.4.17
- 5'-nucleotidase: a ribonucleoside + phosphate <=> a ribonucleoside 5'-phosphate + H2O [generic compartment 1]. Genes: Nt5c3b or Nt5c2 or Nt5e or Acp3. EC 3.1.3.5
- multiple inositol-polyphosphate phosphatase: 1D-myo-inositol 1,2,3,6-tetrakisphosphate + phosphate <=> 1D-myo-inositol 1,2,3,5,6-pentakisphosphate + H2O [generic compartment 1]. Genes: Minpp1. EC 3.1.3.62
- multiple inositol-polyphosphate phosphatase: 1D-myo-inositol 1,2,5,6-tetrakisphosphate + phosphate <=> 1D-myo-inositol 1,2,4,5,6-pentakisphosphate + H2O [generic compartment 1]. Genes: Minpp1. EC 3.1.3.62
- multiple inositol-polyphosphate phosphatase: 1D-myo-inositol 1,4,5,6-tetrakisphosphate + phosphate <=> 1D-myo-inositol 1,3,4,5,6-pentakisphosphate + H2O [generic compartment 1]. Genes: Pten or Minpp1. EC 3.1.3.62
- multiple inositol-polyphosphate phosphatase: 1D-myo-inositol 1,4,5,6-tetrakisphosphate + H2O <=> 1D-myo-inositol 1,4,5-trisphosphate + phosphate [generic compartment 1]. Genes: Minpp1. EC 3.1.3.62
- gluconolactonase: D-gluconate + H(+) <=> D-glucono-1,5-lactone + H2O [generic compartment 1]. Genes: Rgn. EC 3.1.1.17
- lysophospholipase: sn-glycero-3-phosphoethanolamine + (9Z)-octadecenoate + H(+) <=> 1-(9Z-octadecenoyl)-sn-glycero-3-phosphoethanolamine + H2O [generic compartment 1]. Genes: Abhd12 or Pnpla7 or Aspg. EC 3.1.1.5
- acylglycerol lipase: (9Z)-octadecenoate + H(+) + glycerol <=> 1-(9Z-octadecenoyl)-glycerol + H2O [generic compartment 1]. Genes: Pnliprp2 or Lipe or Plb1 or Abhd12 or Abhd6 or Abhd16a or Abhd16b or Mgll. EC 3.1.1.23
- inositol-polyphosphate 5-phosphatase: 1D-myo-inositol 1,4,5-trisphosphate + H2O <=> 1D-myo-inositol 1,4-bisphosphate + phosphate [generic compartment 1]. Genes: Inpp5a or Ocrl or Inpp5j. EC 3.1.3.56, 3.1.3.36
- inositol-1,4-bisphosphate 1-phosphatase: 1D-myo-inositol 1,4-bisphosphate + H2O <=> 1D-myo-inositol 4-phosphate + phosphate [generic compartment 1]. Genes: Bpnt1. EC 3.1.3.57, 3.1.3.7
- multiple inositol-polyphosphate phosphatase: 1D-myo-inositol 1,2,5,6-tetrakisphosphate + H2O <=> 1D-myo-inositol 1,2,6-trisphosphate + phosphate [generic compartment 1]. Genes: Minpp1. EC 3.1.3.62
- multiple inositol-polyphosphate phosphatase: 1D-myo-inositol 1,2,3,6-tetrakisphosphate + H2O <=> 1D-myo-inositol 1,2,3-trisphosphate + phosphate [generic compartment 1]. Genes: Minpp1. EC 3.1.3.62
- multiple inositol-polyphosphate phosphatase: 1D-myo-inositol 1,2-bisphosphate + phosphate <=> 1D-myo-inositol 1,2,6-trisphosphate + H2O [generic compartment 1]. Genes: Minpp1. EC 3.1.3.62
- acireductone synthase: 1,2-dihydroxy-5-(methylsulfanyl)pent-1-en-3-one + phosphate <=> 5-methylsulfanyl-2,3-dioxopentyl phosphate + H2O [generic compartment 1]. Genes: Enoph1. EC 3.1.3.77
- palmitoyl-CoA hydrolase: CoA + chenodeoxycholate + H(+) <=> chenodeoxycholoyl-CoA + H2O [generic compartment 1]. Genes: Baat or Acot8. EC 3.1.2.2, 3.1.2.27
- fructose-bisphosphatase: beta-D-fructose 6-phosphate + phosphate <=> beta-D-fructose 1,6-bisphosphate + H2O [generic compartment 1]. Genes: Fbp1 or Fbp2. EC 3.1.3.11
- 3-hydroxyisobutyryl-CoA hydrolase: CoA + 3-hydroxy-2-methylpropanoate + H(+) <=> 3-hydroxy-2-methylpropanoyl-CoA + H2O [generic compartment 1]. Genes: Hibch. EC 3.1.2.4
- 2',3'-cyclic-nucleotide 3'-phosphodiesterase: a nucleoside 2',3'-cyclic phosphate + H2O <=> a nucleoside 2'-phosphate [generic compartment 1]. Genes: Cnp. EC 3.1.4.37
- glycerol-1-phosphatase: sn-glycerol 1-phosphate + H2O <=> glycerol + phosphate [generic compartment 1]. Genes: Pgp. EC 3.1.3.21
- glycerol-1-phosphatase: sn-glycerol 3-phosphate + H2O <=> glycerol + phosphate [generic compartment 1]. Genes: Pgp. EC 3.1.3.21
- inositol-phosphate phosphatase: D-galactose + phosphate <=> alpha-D-galactose 1-phosphate + H2O [generic compartment 1]. Genes: Impa1. EC 3.1.3.25, 3.1.3.94
- phosphoserine phosphatase: O-phospho-L-serine + H2O <=> L-serine + phosphate [generic compartment 1]. Genes: Psph. EC 3.1.3.3
- 2-lysophosphatidate phosphatase: a 1-acyl-sn-glycero-3-phosphate + H2O <=> a 1-acyl-sn-glycerol + phosphate [generic compartment 1]. Genes: Lpp1. EC 3.1.3.106
- lipid-phosphate phosphatase: 1-(9Z-octadecenoyl)-sn-glycerol + phosphate <=> 1-(9Z-octadecenoyl)-sn-glycero-3-phosphate + H2O [generic compartment 1]. Genes: Acp3 or Ephx2 or Lpp1. EC 3.1.3.76
- inositol-polyphosphate 5-phosphatase: 1D-myo-inositol 1,3,4-trisphosphate + phosphate <=> 1D-myo-inositol 1,3,4,5-tetrakisphosphate + H2O [generic compartment 1]. Genes: Inpp5a or Ocrl or Inpp5j or Inpp5d. EC 3.1.3.56, 3.1.3.36
- multiple inositol-polyphosphate phosphatase: 1D-myo-inositol 1,4,5-trisphosphate + phosphate <=> 1D-myo-inositol 1,3,4,5-tetrakisphosphate + H2O [generic compartment 1]. Genes: Pten. EC 3.1.3.62
- phosphatidylinositol-3,4-bisphosphate 4-phosphatase: 1D-myo-inositol 1,3,4-trisphosphate + H2O <=> 1D-myo-inositol 1,3-bisphosphate + phosphate [generic compartment 1]. Genes: Inpp4a or Inpp4b. EC 3.1.3.66
- inositol-1,4-bisphosphate 1-phosphatase: 1D-myo-inositol 3,4-bisphosphate + phosphate <=> 1D-myo-inositol 1,3,4-trisphosphate + H2O [generic compartment 1]. Genes: Bpnt1. EC 3.1.3.57, 3.1.3.7
- 5'-nucleotidase: CMP + H2O <=> cytidine + phosphate [generic compartment 1]. Genes: Nt5c3b or Nt5e. EC 3.1.3.5, 3.1.3.91
- phosphatidate phosphatase: sphinganine 1-phosphate + H2O <=> sphinganine + phosphate [generic compartment 1]. Genes: Sgpp1. EC 3.1.3.4
- glycerophosphoinositol glycerophosphodiesterase: myo-inositol + sn-glycerol 3-phosphate + H(+) <=> sn-glycero-3-phospho-1D-myo-inositol + H2O [generic compartment 1]. Genes: Gde1. EC 3.1.4.44
- pyrethroid hydrolase: trans-Dichlorochrysanthemic acid + H(+) + (3-phenoxyphenyl)methanol <=> (-)-trans-permethrin + H2O [generic compartment 1]. Genes: Ces2a or Ces2e. EC 3.1.1.88
- glucose-6-phosphatase: D-glucose 6-phosphate + H2O <=> D-glucose + phosphate [generic compartment 1]. Genes: G6pc1 or G6pc3. EC 3.1.3.9
- multiple inositol-polyphosphate phosphatase: 1D-myo-inositol 1,2,3-trisphosphate + H2O <=> 1D-myo-inositol 2,3-bisphosphate + phosphate [generic compartment 1]. Genes: Minpp1. EC 3.1.3.62
- multiple inositol-polyphosphate phosphatase: 1D-myo-inositol 2-phosphate + phosphate <=> 1D-myo-inositol 2,3-bisphosphate + H2O [generic compartment 1]. Genes: Minpp1. EC 3.1.3.62
- [3-methyl-2-oxobutanoate dehydrogenase (2-methylpropanoyl-transferring)]-phosphatase: L-seryl-[3-methyl-2-oxobutanoate dehydrogenase] + phosphate <=> O-phospho-L-seryl-[3-methyl-2-oxobutanoate dehydrogenase] + H2O [generic compartment 1]. Genes: Ppm1k. EC 3.1.3.52
- acetylcholinesterase: H(+) + acetate + choline <=> acetylcholine + H2O [generic compartment 1]. Genes: Ache. EC 3.1.1.7
- AMP + H(+) <=> 3',5'-cyclic AMP + H2O [generic compartment 1]. Genes: Pde10a or Pde11a or Pde1b or Pde1c or Pde2a or Pde3a or Pde3b or Enpp1 or Pde4a or Pde4b or Pde4c or Pde4d or Pde7a. EC 3.1.4.53, 3.1.4.17, 3.1.4.35
- alkaline phosphatase: phosphoethanolamine + H2O <=> ethanolamine + phosphate [generic compartment 1]. Genes: Alpl. EC 3.1.3.1
